Organism: Panicum hallii
Source: MapMan bin assignment (PLAZA 5.0)

Genes assigned to this bin (1):
- Pahal.9G250400

MapMan bin: RNA biosynthesis > RNA polymerase II-dependent transcription > transcription co-activation > SAGA complex > HAT histone acetyltransferase module > component GCN5/ADA4
Identifier: 15.3.4.3.1.1
Parent bin: RNA biosynthesis > RNA polymerase II-dependent transcription > transcription co-activation > SAGA complex > HAT histone acetyltransferase module
